Organism: Epicoccum nigrum. Proteins placed by automatic annotation (unreviewed entries).

Member: thymidylate synthase (EC 2.1.1.45). Genes: B5807_07308 (A0A1Y2LTY4)
  dUMP + (6R)-5,10-methylene-5,6,7,8-tetrahydrofolate = 7,8-dihydrofolate + dTMP [RHEA:12104]

Pathway: dTTP biosynthesis (pyrimidine metabolism) in Epicoccum nigrum.
